A KEGG organism pathway
Organism: Pseudoxanthomonas winnipegensis (Prokaryotes > Bacteria > other Gammaproteobacteria > Pseudoxanthomonas)
Genes are placed on KEGG's reference pathway by orthology. The organism may not use every step.

Reaction sequence 1:
(1) Pyruvate + Thiamin diphosphate => 2-(alpha-Hydroxyethyl)thiamine diphosphate. Pyruvate + Thiamin diphosphate <=> 2-(alpha-Hydroxyethyl)thiamine diphosphate + CO2 (R00014, EC 1.2.4.1). Catalysed by pyruvate dehydrogenase E1 component: aceE (MWN52_01905).
(2) 2-(alpha-Hydroxyethyl)thiamine diphosphate + Enzyme N6-(lipoyl)lysine <=> [Dihydrolipoyllysine-residue acetyltransferase] S-acetyldihydrolipoyllysine + Thiamin diphosphate (R03270, EC 1.2.4.1). Catalysed by pyruvate dehydrogenase E1 component: aceE.
(3) [Dihydrolipoyllysine-residue acetyltransferase] S-acetyldihydrolipoyllysine <=> Acetyl-CoA + Enzyme N6-(dihydrolipoyl)lysine. Acetyl-CoA + Enzyme N6-(dihydrolipoyl)lysine <=> CoA + [Dihydrolipoyllysine-residue acetyltransferase] S-acetyldihydrolipoyllysine (R02569, EC 2.3.1.12). Catalysed by pyruvate dehydrogenase E2 component (dihydrolipoyllysine-residue acetyltransferase): MWN52_02465.
- Alternative to steps 1-3: Pyruvate => Acetyl-CoA. Pyruvate + CoA + NAD+ <=> Acetyl-CoA + CO2 + NADH + H+ (R00209, EC 1.2.1.104). Catalysed by pyruvate dehydrogenase E1 component: aceE; dihydrolipoyl dehydrogenase: lpdA (MWN52_02470), lpdA (MWN52_11250); pyruvate dehydrogenase E2 component (dihydrolipoyllysine-residue acetyltransferase): MWN52_02465.
(4) Enzyme N6-(dihydrolipoyl)lysine <=> Enzyme N6-(lipoyl)lysine. Enzyme N6-(dihydrolipoyl)lysine + NAD+ <=> Enzyme N6-(lipoyl)lysine + NADH + H+ (R07618, EC 1.8.1.4). Catalysed by dihydrolipoyl dehydrogenase: lpdA.

Reaction sequence 2:
(1) Phosphoenolpyruvate + CO2 => Oxaloacetate. Orthophosphate + Oxaloacetate <=> H2O + Phosphoenolpyruvate + CO2 (R00345, EC 4.1.1.31). Catalysed by phosphoenolpyruvate carboxylase: ppc (MWN52_04815).
(2) Oxaloacetate <=> (S)-Malate. (S)-Malate + NAD+ <=> Oxaloacetate + NADH + H+ (R00342, EC 1.1.1.37). Catalysed by malate dehydrogenase: MWN52_05490.

Reaction sequence 3:
(1) (S)-Malate <=> Pyruvate + CO2. (S)-Malate + NADP+ <=> Pyruvate + CO2 + NADPH + H+ (R00216, EC 1.1.1.40). Catalysed by malate dehydrogenase (oxaloacetate-decarboxylating)(NADP+): MWN52_18060.
(2) Pyruvate <=> Phosphoenolpyruvate. ATP + Pyruvate + Orthophosphate <=> AMP + Phosphoenolpyruvate + Diphosphate (R00206, EC 2.7.9.1). Catalysed by pyruvate, orthophosphate dikinase: MWN52_00165.

Further reactions:
- Pyruvate <=> Phosphoenolpyruvate. ATP + Pyruvate + H2O <=> AMP + Phosphoenolpyruvate + Orthophosphate (R00199, EC 2.7.9.2). Catalysed by pyruvate, water dikinase: ppsA (MWN52_09735).
- Phosphoenolpyruvate => Pyruvate. ATP + Pyruvate <=> ADP + Phosphoenolpyruvate (R00200, EC 2.7.1.40). Catalysed by pyruvate kinase: pyk (MWN52_06780).
- Acetyl phosphate => Acetate. Acetyl phosphate + H2O <=> Acetate + Orthophosphate (R00317, EC 3.6.1.7). Catalysed by acylphosphatase: MWN52_05135.
- Acetate <=> Acetyl adenylate. ATP + Acetate <=> Diphosphate + Acetyl adenylate (R00316, EC 6.2.1.1). Catalysed by acetyl-CoA synthetase: MWN52_04045, acs (MWN52_18910).
- Acetyl adenylate <=> Acetyl-CoA. Acetyl adenylate + CoA <=> AMP + Acetyl-CoA (R00236, EC 6.2.1.1). Catalysed by acetyl-CoA synthetase: MWN52_04045, acs.
- Acetyl-CoA => Acetoacetyl-CoA. 2 Acetyl-CoA <=> CoA + Acetoacetyl-CoA (R00238, EC 2.3.1.9). Catalysed by acetyl-CoA C-acetyltransferase: MWN52_08990, MWN52_18515.
- Acetyl-CoA => (S)-Malate. (S)-Malate + CoA <=> Acetyl-CoA + H2O + Glyoxylate (R00472, EC 2.3.3.9). Catalysed by malate synthase: aceB (MWN52_17235).
- Pyruvate => Acetate. Pyruvate + Ubiquinone + H2O <=> Acetate + Ubiquinol + CO2 (R03145, EC 1.2.5.1). Catalysed by pyruvate dehydrogenase (quinone): MWN52_14190.
- Acetyl-CoA => Malonyl-CoA. ATP + Acetyl-CoA + HCO3- <=> ADP + Orthophosphate + Malonyl-CoA (R00742, EC 6.4.1.2). Catalysed by acetyl-CoA carboxylase, biotin carboxylase subunit: accC (MWN52_16150); acetyl-CoA carboxylase carboxyl transferase subunit alpha: MWN52_12150; acetyl-CoA carboxylase carboxyl transferase subunit beta: accD (MWN52_07960); acetyl-CoA carboxylase biotin carboxyl carrier protein: accB (MWN52_16140).
- Acetyl-CoA => alpha-Isopropylmalate. alpha-Isopropylmalate + CoA <=> Acetyl-CoA + 3-Methyl-2-oxobutanoic acid + H2O (R01213, EC 2.3.3.13). Catalysed by 2-isopropylmalate synthase: MWN52_14835.
- Pyruvate <=> (R)-Lactate. (R)-Lactate + Quinone <=> Pyruvate + Hydroquinone (R11591, EC 1.1.5.12). Catalysed by D-lactate dehydrogenase (quinone): dld (MWN52_00255).
- (R)-Lactate <=> Pyruvate. (R)-Lactate + NAD+ <=> Pyruvate + NADH + H+ (R00704, EC 1.1.1.28). Catalysed by D-lactate dehydrogenase (quinone): dld.
- Phosphoenolpyruvate => Pyruvate. Nucleoside triphosphate + Pyruvate <=> NDP + Phosphoenolpyruvate (R02320, EC 2.7.1.40). Catalysed by pyruvate kinase: pyk.
- (S)-Malate <=> Fumarate. (S)-Malate <=> Fumarate + H2O (R01082, EC 4.2.1.2). Catalysed by fumarate hydratase, class I: MWN52_10850; fumarate hydratase, class II: MWN52_11200.
- (S)-Malate <=> Oxaloacetate. (S)-Malate + FAD <=> Oxaloacetate + FADH2 (R01257, EC 1.1.5.4). Catalysed by malate dehydrogenase (quinone): mqo (MWN52_12875).
- (S)-Lactate => Pyruvate. (S)-Lactate + 2 Ferricytochrome c <=> Pyruvate + 2 Ferrocytochrome c + 2 H+ (R00196, EC 1.1.2.3). Catalysed by L-lactate dehydrogenase (cytochrome): lldD (MWN52_00250).
- Ethanol <=> Acetaldehyde. Ethanol + NADP+ <=> Acetaldehyde + NADPH + H+ (R00746, EC 1.1.1.2). Catalysed by alcohol dehydrogenase (NADP+): MWN52_00790.
- Acetaldehyde <=> Acetate. Acetaldehyde + NADP+ + H2O <=> Acetate + NADPH + H+ (R00711, EC 1.2.1.-). Catalysed by aldehyde dehydrogenase: MWN52_00310.
- Ethanol <=> Acetaldehyde. Ethanol + NAD+ <=> Acetaldehyde + NADH + H+ (R00754, EC 1.1.1.1). Catalysed by S-(hydroxymethyl)glutathione dehydrogenase / alcohol dehydrogenase: MWN52_17335; alcohol dehydrogenase, propanol-preferring: adhP (MWN52_00285).
- (R)-S-Lactoylglutathione => (R)-Lactate. (R)-S-Lactoylglutathione + H2O <=> Glutathione + (R)-Lactate (R01736, EC 3.1.2.6). Catalysed by hydroxyacylglutathione hydrolase: gloB (MWN52_06275).
- (R)-S-Lactoylglutathione <=> Methylglyoxal. (R)-S-Lactoylglutathione <=> Glutathione + Methylglyoxal (R02530, EC 4.4.1.5). Catalysed by lactoylglutathione lyase: MWN52_14740.
- Ethanol <=> Acetaldehyde. Ethanol + 2 Ferricytochrome c <=> 2 Ferrocytochrome c + Acetaldehyde + 2 H+ (R05198, EC 1.1.2.8). Catalysed by alcohol dehydrogenase (cytochrome c): MWN52_00300.
- Ethanol => Acetaldehyde. Ethanol + Ubiquinone <=> Acetaldehyde + Ubiquinol (R09479, EC 1.1.5.5). Catalysed by alcohol dehydrogenase (quinone), cytochrome c subunit: MWN52_19260.

Other genes on the map:
- MWN52_07910: D-glycerate dehydrogenase [K00090; EC 1.1.1.79, 1.1.1.81, 1.1.1.215]

Compounds on the reference map, across all species:
Pyruvate; Acetyl-CoA; Acetate; Oxaloacetate; Succinate; Formate; Thiamin diphosphate; Phosphoenolpyruvate; Malonyl-CoA; Acetaldehyde; Fumarate; (S)-Malate; (S)-Lactate; Acetyl phosphate; (R)-Lactate; Acetoacetyl-CoA; (S)-Lactaldehyde; Ethanol; Methylglyoxal; (R)-Lactaldehyde; (R)-2-Hydroxybutane-1,2,4-tricarboxylate; (R)-2-Ethylmalate; alpha-Isopropylmalate; Acetylenedicarboxylate; (R)-S-Lactoylglutathione; 2-Hydroxyethylenedicarboxylate; 2-(alpha-Hydroxyethyl)thiamine diphosphate; Acetyl adenylate; 2-Propylmalate; Enzyme N6-(lipoyl)lysine; Enzyme N6-(dihydrolipoyl)lysine; [Dihydrolipoyllysine-residue acetyltransferase] S-acetyldihydrolipoyllysine

The pathway described above: Pyruvate metabolism - Pseudoxanthomonas winnipegensis
KEGG pathway pwi00620
Class: Metabolism > Carbohydrate metabolism

Modules complete in this genome:
- CAM (Crassulacean acid metabolism), dark (M00168)
- Pyruvate oxidation, pyruvate => acetyl-CoA (M00307)
- CAM (Crassulacean acid metabolism), light (M00169)

Related pathways:
- Glycolysis / Gluconeogenesis; Citrate cycle (TCA cycle); Fatty acid biosynthesis; Alanine, aspartate and glutamate metabolism; Glycine, serine and threonine metabolism; Valine, leucine and isoleucine biosynthesis; Lysine biosynthesis; Glyoxylate and dicarboxylate metabolism; Propanoate metabolism; Butanoate metabolism; Nicotinate and nicotinamide metabolism
